Organism: Ruegeria profundi. Proteins placed by automatic annotation (unreviewed entries).

Member: glucosamine-1-phosphate N-acetyltransferase (EC 2.3.1.157); UDP-N-acetylglucosamine diphosphorylase (EC 2.7.7.23). Genes: glmU (AVO44_08865, A0A0X3TV86)
  alpha-D-glucosamine 1-phosphate + acetyl-CoA = N-acetyl-alpha-D-glucosamine 1-phosphate + CoA + H(+) [RHEA:13725]
  N-acetyl-alpha-D-glucosamine 1-phosphate + UTP + H(+) = UDP-N-acetyl-alpha-D-glucosamine + diphosphate [RHEA:13509]
Member: UDP-3-O-(3-hydroxymyristoyl)glucosamine N-acyltransferase (EC 2.3.1.191). Genes: lpxD (AVO44_00760, A0A0X3U1B2)
  a UDP-3-O-[(3R)-3-hydroxyacyl]-alpha-D-glucosamine + a (3R)-hydroxyacyl-[ACP] = a UDP-2-N,3-O-bis[(3R)-3-hydroxyacyl]-alpha-D-glucosamine + holo-[ACP] + H(+) [RHEA:53836]

Pathway: LPS lipid A biosynthesis (bacterial outer membrane biogenesis) in Ruegeria profundi.
